# Nucleotide metabolism > deoxynucleotides > biosynthesis > ribonucleoside-diphosphate reductase heterodimer > small subunit

Organism: Setaria italica
Source: MapMan bin assignment (PLAZA 5.0)

Genes assigned to this bin (2):
- Seita.4G114600
- Seita.7G153200

Identifier: 6.3.1.1.2
Parent bin: Nucleotide metabolism > deoxynucleotides > biosynthesis > ribonucleoside-diphosphate reductase heterodimer
